EMBL GEMs Bordetella holmesii ATCC 51541: Pentose phosphate pathway
Organism: Bordetella holmesii ATCC 51541
7 reactions and 5 genes.
The model file names no subsystems; reactions are grouped by the subsystem or pathway that their identifiers have in BiGG, VMH, KEGG or MetaCyc, so a group may be only a fragment of its pathway.

1. Ribose-5-phosphate isomerase (RPI), EC 5.3.1.6
   Alpha-D-Ribose 5-phosphate <=> D-Ribulose 5-phosphate  (cytosol)
   Genes: rpiA

2. Ribulose 5-phosphate 3-epimerase (RPE), EC 5.1.3.1
   D-Ribulose 5-phosphate <=> D-Xylulose 5-phosphate  (cytosol)
   Genes: rpe

3. Transketolase (TKT1), EC 2.2.1.1
   Alpha-D-Ribose 5-phosphate + D-Xylulose 5-phosphate <=> Glyceraldehyde 3-phosphate + Sedoheptulose 7-phosphate  (cytosol)
   Genes: tkt

4. Transaldolase (TALA), EC 2.2.1.2
   Glyceraldehyde 3-phosphate + Sedoheptulose 7-phosphate <=> D-Erythrose 4-phosphate + D-Fructose 6-phosphate  (cytosol)
   Genes: tal

5. Sedoheptulose 1,7-bisphosphate D-glyceraldehyde-3-phosphate-lyase (FBA3), EC 4.1.2.13
   Sedoheptulose 1,7-bisphosphate <=> Dihydroxyacetone phosphate + D-Erythrose 4-phosphate  (cytosol)
   Genes: fba

6. Transketolase (TKT2), EC 2.2.1.1
   D-Erythrose 4-phosphate + D-Xylulose 5-phosphate <=> D-Fructose 6-phosphate + Glyceraldehyde 3-phosphate  (cytosol)
   Genes: tkt

7. Phosphofructokinase (s7p) (PFK_3), EC 2.7.1.11
   ATP + Sedoheptulose 7-phosphate => ADP + H+ + Sedoheptulose 1,7-bisphosphate  (cytosol)

Genes: fba, rpe, rpiA, tal, tkt